Drug metabolism - other enzymes in unclassified Prevotella (metagenomic species pangenome msp_0599)
Subsystem of Gut microbiome atlas model msp_0599, a genome-scale metabolic model of unclassified Prevotella (metagenomic species pangenome msp_0599). It holds 12 reactions.
The model file names no subsystems; reactions are grouped by the subsystem or pathway that their identifiers have in BiGG, VMH, KEGG or MetaCyc, so a group may be only a fragment of its pathway.

1. 5'-deoxy-5-fluorocytidine aminohydrolase, EC 3.5.4.5
   NH3 + Doxifluridine -> H2O + H+ + 5'-Deoxy-5-fluorocytidine  (cytosol)

2. 5,6-dihydro-5-fluorouracil amidohydrolase, EC 3.5.2.2
   H2O + 5-Fluorodihydrouracil -> H+ + 2-Fluoro-3-ureidopropionic acid  (cytosol)

3. alpha-fluoro-beta-ureidopropionic acid amidohydrolase, EC 3.5.1.6
   H2O + 2 H+ + 2-Fluoro-3-ureidopropionic acid -> CO2 + NH3 + alpha-Fluoro-beta-alanine  (cytosol)

4. 5-fluorouridine:phosphate alpha-D-ribosyltransferase, EC 2.4.2.3
   Ribose 1-phosphate + 5-FU <-> Phosphate + H+ + 5-Fluorouridine  (cytosol)

5. ATP:5-fluorouridine 5'-phosphotransferase, EC 2.7.1.48
   ATP + 5-Fluorouridine <-> ADP + 5-Fluorouridine monophosphate  (cytosol)

6. 5-fluorouridine monophosphate:diphosphate, EC 2.4.2.10
   PRPP + 5-FU -> PPi + 5-Fluorouridine monophosphate  (cytosol)

7. ATP:5-fluorodeoxyuridine 5'-phosphotransferase, EC 2.7.1.21
   ATP + Floxuridine -> ADP + 5-Fluorodeoxyuridine monophosphate  (cytosol)

8. 6-thioinosine 5'-monophosphate:diphosphate, EC 2.4.2.8
   PRPP + Mercaptopurine <-> PPi + 6-Thioinosine 5'-monophosphate  (cytosol)

9. 6-thioinosine 5'-monophosphate:NAD+ oxidoreductase, EC 1.1.1.205
   H2O + NAD + 6-Thioinosine 5'-monophosphate <-> NADH + H+ + 6-Thioxanthine 5'-monophosphate  (cytosol)

10. 6-methylthiopurine 5'-monophosphate ribonucleotide:diphosphate, EC 2.4.2.8
   PRPP + 6-Methylmercaptopurine -> PPi + 6-Methylthioinosine-5'-monophosphate  (cytosol)

11. 6-thioguanosine monophosphate:diphosphate, EC 2.4.2.8
   PRPP + Thioguanine <-> PPi + 6-Thioguanosine monophosphate  (cytosol)

12. 6-thioxanthine 5'-monophosphate:L-glutamine amido-ligase, EC 6.3.5.2
   PPi + AMP + L-Glutamate + H+ + 6-Thioguanosine monophosphate -> H2O + ATP + L-Glutamine + 6-Thioxanthine 5'-monophosphate  (cytosol)